# Protein homeostasis > ubiquitin-proteasome system > membrane-associated protein degradation > CDC48-NPL4-UFD1 chaperone complex

Organism: Zoysia japonica ssp. nagirizaki
Source: MapMan bin assignment (PLAZA 5.0)

Protein homeostasis > ubiquitin-proteasome system > membrane-associated protein degradation > CDC48-NPL4-UFD1 chaperone complex > platform ATPase component CDC48 (2):
- Zjn_sc00020.1.g06480.1.sm.mkhc
- Zjn_sc00002.1.g14150.1.sm.mkhc

Protein homeostasis > ubiquitin-proteasome system > membrane-associated protein degradation > CDC48-NPL4-UFD1 chaperone complex > component UFD1 (1):
- Zjn_sc00023.1.g00870.1.sm.mkhc

Protein homeostasis > ubiquitin-proteasome system > membrane-associated protein degradation > CDC48-NPL4-UFD1 chaperone complex > component NPL4 (2):
Zjn_sc00021.1.g02740.1.sm.mkhc, Zjn_sc00055.1.g00400.1.sm.mkhc

Identifier: 19.2.4.1
Parent bin: Protein homeostasis > ubiquitin-proteasome system > membrane-associated protein degradation
Child terms with annotated genes: Protein homeostasis > ubiquitin-proteasome system > membrane-associated protein degradation > CDC48-NPL4-UFD1 chaperone complex > platform ATPase component CDC48 (2); Protein homeostasis > ubiquitin-proteasome system > membrane-associated protein degradation > CDC48-NPL4-UFD1 chaperone complex > component UFD1 (1); Protein homeostasis > ubiquitin-proteasome system > membrane-associated protein degradation > CDC48-NPL4-UFD1 chaperone complex > component NPL4 (2)
